Riboflavin biosynthesis in Pseudomonas brassicae

Class: Cofactor biosynthesis. Proteins placed by automatic annotation (unreviewed entries).

Sub-pathway: 2-hydroxy-3-oxobutyl phosphate from D-ribulose 5-phosphate
Step 1 of 1: 3,4-dihydroxy-2-butanone-4-phosphate synthase (EC 4.1.99.12). Genes: ribB (G3436_16220, A0A6B3NSL9), ribB (G3436_16995, A0A6B3P0I0)
  D-ribulose 5-phosphate = (2S)-2-hydroxy-3-oxobutyl phosphate + formate + H(+) [RHEA:18457]

Sub-pathway: 5-amino-6-(D-ribitylamino)uracil from GTP
Step 1 of 4: GTP cyclohydrolase II (EC 3.5.4.25). Genes: ribA (G3436_17025, A0A6B3NSY8)
  GTP + 4 H2O = 2,5-diamino-6-hydroxy-4-(5-phosphoribosylamino)-pyrimidine + formate + 2 phosphate + 3 H(+) [RHEA:23704]

Sub-pathway: riboflavin from 2-hydroxy-3-oxobutyl phosphate and 5-amino-6-(D-ribitylamino)uracil
Step 1 of 2: 6,7-dimethyl-8-ribityllumazine synthase (EC 2.5.1.78). Genes: ribE (G3436_17000, A0A6B3NQ04), ribH (G3436_12780, A0A6B3NRR4)
  (2S)-2-hydroxy-3-oxobutyl phosphate + 5-amino-6-(D-ribitylamino)uracil = 6,7-dimethyl-8-(1-D-ribityl)lumazine + phosphate + 2 H2O + H(+) [RHEA:26152]
